Glycine cleavage in Phytohabitans flavus NBRC 107702

Genome GCF_011764545.1 (Actinomycetota); 5 of 5 orthologous groups present.

- GcvP1, Glycine cleavage system protein P (pyridoxal-binding), N-terminal domain (COG0403; EC 1.4.4.2): Pflav_RS16845 (WP_180201268.1, 925 aa)
- GcvP2, Glycine cleavage system protein P (pyridoxal-binding), C-terminal domain (COG1003; EC 1.4.4.2): Pflav_RS16845 (WP_180201268.1, 925 aa)
- GcvT, Glycine cleavage system protein T (aminomethyltransferase) (COG0404; EC 2.1.2.10): Pflav_RS40930 (WP_173041863.1, 803 aa)
- GcvH, Glycine cleavage system protein H (lipoate-binding) (COG0509): Pflav_RS16875 (WP_173037022.1, 126 aa)
- Lpd, Dihydrolipoyl dehydrogenase (COG1249; EC 1.8.1.4): Pflav_RS00905 (WP_173032944.1, 472 aa), Pflav_RS17365 (WP_232072695.1, 398 aa), Pflav_RS23860 (WP_173038346.1, 467 aa), Pflav_RS25285 (WP_173038765.1, 459 aa)
